Tricarboxylic acid cycle in Leucothrix arctica

Class: Carbohydrate metabolism. Proteins placed by automatic annotation (unreviewed entries).

Sub-pathway: succinate from succinyl-CoA (ligase route)
Step 1 of 1: succinate--CoA ligase (ADP-forming) (EC 6.2.1.5); succinate--CoA ligase (GDP-forming) (EC 6.2.1.4). Genes: sucC (DKT75_17770, A0A317C5I6), sucD (DKT75_17765, A0A317CAR9)
  succinate + ATP + CoA = succinyl-CoA + ADP + phosphate [RHEA:17661]
  GTP + succinate + CoA = succinyl-CoA + GDP + phosphate [RHEA:22120]

Sub-pathway: fumarate from succinate (eukaryal route)
Step 1 of 1: succinate dehydrogenase (EC 1.3.5.1). Genes: DKT75_08405 (A0A317CEI9)
  a quinone + succinate = fumarate + a quinol [RHEA:40523]

Sub-pathway: (S)-malate from fumarate
Step 1 of 1: fumarate hydratase (EC 4.2.1.2). Genes: fumC (DKT75_19600, A0A317CBS5)
  (S)-malate = fumarate + H2O [RHEA:12460]

Sub-pathway: oxaloacetate from (S)-malate (quinone route)
Step 1 of 1: malate dehydrogenase (quinone) (EC 1.1.5.4). Genes: mqo (DKT75_17795, A0A317C460)
  (S)-malate + a quinone = a quinol + oxaloacetate [RHEA:46012]

Sub-pathway: isocitrate from oxaloacetate
Step 1 of 2: citrate synthase (unknown stereospecificity) (EC 2.3.3.16); citrate (Si)-synthase (EC 2.3.3.1). Genes: gltA (DKT75_17760, A0A317C5B9), gltA (DKT75_05095, A0A317CHG0)
  oxaloacetate + acetyl-CoA + H2O = citrate + CoA + H(+) [RHEA:16845]
Step 1 of 2: citrate synthase (unknown stereospecificity) (EC 2.3.3.16); citrate (Si)-synthase (EC 2.3.3.1); 2-methylcitrate synthase (EC 2.3.3.5). Genes: DKT75_17870 (A0A317CAT9)
  oxaloacetate + acetyl-CoA + H2O = citrate + CoA + H(+) [RHEA:16845]
  propanoyl-CoA + oxaloacetate + H2O = (2S,3S)-2-methylcitrate + CoA + H(+) [RHEA:23780]
Step 2 of 2: aconitate hydratase (EC 4.2.1.3). Genes: acnA (DKT75_19595, A0A317C6A5)
  citrate = D-threo-isocitrate [RHEA:10336]

Not placed at a step:
Other members. Genes: sdhD (DKT75_08400, A0A317CE07)
